Organism: Prasinoderma coloniale
Source: MapMan bin assignment (PLAZA 5.0)

Genes assigned to this bin (2):
- PRCOL_00001628
- PRCOL_00003027

MapMan bin: Lipid metabolism > fatty acid biosynthesis > acetyl-CoA generation > plastidial acetyl-CoA synthetase
Identifier: 5.1.2.3
Parent bin: Lipid metabolism > fatty acid biosynthesis > acetyl-CoA generation
